One CAZy family.
Mechanism: Retaining e
Clan: GH-A
3D Structure Status: ( β / α ) 8 barrel
Catalytic Nucleophile/Base: Glu (experimental)
Catalytic Proton Donor: Glu (experimental)

Activities (name, then the residues and bonds around the reacting bond, then the reactant):
EC 3.2.1.23: b-galactosidase [bDGalp 1,X alcohol H2O
EC 3.2.1.58: glucan exo-b-1,3-glucosidase [bDGlcp 1,3 bDGlcp 1,3 bDGlcp H2O
Characterized enzymes:
β-galactosidase (BgLm1; LEUM_0847), EC 3.2.1.23 - Leuconostoc mesenteroides subsp. mesenteroides ATCC 8293; GenBank ABJ61955.1; UniProt Q03XW7
β-1,3-glucanase (mrbExg5), EC 3.2.1.58 - uncultured bacterium; GenBank QPA36577.1; UniProt A0A873QLE9; PDB 6ZB8, 6ZB9

This is Glycoside Hydrolase family GH5_44.